One subsystem of EMBL GEMs Pseudarthrobacter phenanthrenivorans Sphe3, a genome-scale metabolic model of Pseudarthrobacter phenanthrenivorans Sphe3: 14 reactions and 16 genes.
The model file names no subsystems; reactions are grouped by the subsystem or pathway that their identifiers have in BiGG, VMH, KEGG or MetaCyc, so a group may be only a fragment of its pathway.

1. Oxoglutarate dehydrogenase (dihydrolipoamide S-succinyltransferase), EC 2.3.1.61
   CoA + S Succinyldihydrolipoamide → Succinyl-CoA + Dihydrolipoamide  (cytosol)
   Genes: WP_013600689.1

2. Succinyl-CoA synthetase (ADP-forming), EC 6.2.1.5
   ATP + CoA + Succinate ⇌ ADP + Phosphate + Succinyl-CoA  (cytosol)
   Genes: WP_013599989.1 and WP_013599990.1

3. Fumarate reductase, EC 1.3.99.1
   2-Demethylmenaquinol 8 + Fumarate → 2-Demethylmenaquinone 8 + Succinate  (cytosol)
   Genes: WP_013600281.1 and WP_013600282.1 and WP_013600283.1 and WP_074446982.1

4. Fumarase, EC 4.2.1.2
   Fumarate + H2O ⇌ L-Malate  (cytosol)
   Genes: WP_013600328.1

5. Malate dehydrogenase, EC 1.1.1.37
   L-Malate + NAD+ ⇌ H+ + NADH + Oxaloacetate  (cytosol)
   Genes: WP_013602776.1

6. Citrate synthase, EC 2.3.3.3
   Acetyl-CoA + H2O + Oxaloacetate → Citrate + CoA + H+  (cytosol)
   Genes: WP_013600609.1 or WP_013601703.1

7. Aconitase, EC 4.2.1.3
   Citrate ⇌ Isocitrate  (cytosol)
   Genes: WP_013600720.1

8. Isocitrate dehydrogenase (NADP), EC 1.1.1.42
   Isocitrate + NADP+ ⇌ 2-Oxoglutarate + CO2 + NADPH  (cytosol)
   Genes: WP_013600253.1

9. 2 oxoglutarate decarboxylase, EC 4.1.1.71
   2-Oxoglutarate + H+ → CO2 + Succinic semialdehyde  (cytosol)
   Genes: WP_041652151.1

10. Citrate lyase, EC 4.1.3.6
   Citrate → Acetate + Oxaloacetate  (cytosol)
   Genes: WP_013600495.1

11. Malate dehydrogenase (ubiquinone 8 as acceptor)
   L-Malate + Ubiquinone-8 → Oxaloacetate + Ubiquinol-8  (cytosol)
   Genes: WP_013601460.1

12. Malate dehydrogenase (menaquinone 8 as acceptor)
   L-Malate + Menaquinone 8 → Menaquinol 8 + Oxaloacetate  (cytosol)
   Genes: WP_013601460.1

13. Fumarate reductase
   Fumarate + Menaquinol 8 → Menaquinone 8 + Succinate  (cytosol)
   Genes: WP_013600281.1 and WP_013600282.1 and WP_013600283.1 and WP_074446982.1

14. Succinate dehydrogenase, EC 1.3.5.1
   FADH2 + Fumarate → FAD + Succinate  (cytosol)
   Genes: WP_013600281.1 and WP_013600282.1 and WP_013600283.1 and WP_074446982.1

Genes: WP_013600720.1, WP_013600689.1, WP_013600495.1, WP_013600609.1, WP_013601703.1, WP_013600281.1, WP_013600282.1, WP_013600283.1, WP_074446982.1, WP_013600328.1, WP_013600253.1, WP_013602776.1, WP_013601460.1, WP_041652151.1, WP_013599989.1, WP_013599990.1

Subsystem: Citric Acid Cycle